A KEGG organism pathway
Organism: Nostoc sp. CENA543 (Prokaryotes > Bacteria > Cyanobacteriota > Nostoc)
Derived from the reference map by orthology, which does not show that the pathway is active here.

## Reactions
- 2-Oxo-3-hydroxy-4-phosphobutanoate <=> O-Phospho-4-hydroxy-L-threonine. O-Phospho-4-hydroxy-L-threonine + 2-Oxoglutarate <=> 2-Oxo-3-hydroxy-4-phosphobutanoate + L-Glutamate (R05085, EC 2.6.1.52). Catalysed by phosphoserine aminotransferase: CLI64_06750.
- 3-Amino-2-oxopropyl phosphate => Pyridoxine phosphate. 3-Amino-2-oxopropyl phosphate + 1-Deoxy-D-xylulose 5-phosphate <=> Pyridoxine phosphate + Orthophosphate + 2 H2O (R05838, EC 2.6.99.2). Catalysed by pyridoxine 5-phosphate synthase: CLI64_09540.
- Pyridoxine phosphate => Pyridoxal phosphate. Pyridoxine phosphate + Oxygen <=> Hydrogen peroxide + Pyridoxal phosphate (R00278, EC 1.4.3.5). Catalysed by pyridoxamine 5'-phosphate oxidase: CLI64_18995, pdxH (CLI64_27095).
- O-Phospho-4-hydroxy-L-threonine => 4-Hydroxy-L-threonine. O-Phospho-4-hydroxy-L-threonine + H2O <=> 4-Hydroxy-L-threonine + Orthophosphate (R05086, EC 4.2.3.1). Catalysed by threonine synthase: CLI64_05510, CLI64_18885.
- Pyridoxine <=> Pyridoxal. Pyridoxine + NADP+ <=> Pyridoxal + NADPH + H+ (R01708, EC 1.1.1.65). Catalysed by pyridoxine 4-dehydrogenase: CLI64_29180.
- Pyridoxine <=> Pyridoxal. Pyridoxine + Oxygen <=> Pyridoxal + Hydrogen peroxide (R01711, EC 1.4.3.5). Catalysed by pyridoxamine 5'-phosphate oxidase: CLI64_18995, pdxH.
- Pyridoxamine phosphate => Pyridoxal phosphate. Pyridoxamine phosphate + H2O + Oxygen <=> Pyridoxal phosphate + Ammonia + Hydrogen peroxide (R00277, EC 1.4.3.5). Catalysed by pyridoxamine 5'-phosphate oxidase: CLI64_18995, pdxH.
- Pyridoxamine <=> Pyridoxal. Pyridoxamine + H2O + Oxygen <=> Pyridoxal + Ammonia + Hydrogen peroxide (R01710, EC 1.4.3.5). Catalysed by pyridoxamine 5'-phosphate oxidase: CLI64_18995, pdxH.

The pathway described above: Vitamin B6 metabolism - Nostoc sp. CENA543
KEGG pathway noe00750
Class: Metabolism > Metabolism of cofactors and vitamins
